One subsystem of 16bestgem Ascophyllum nodosum MALE, a genome-scale metabolic model of Ascophyllum nodosum: 4 reactions and 13 genes.

1. 2-aceto-2-hydroxy-butyrate synthase
   H+ + pyruvate + 2-oxobutanoate -> (S)-2-aceto-2-hydroxybutanoate + CO2  (cytosol)
   Genes: (A_nodosum_M_contig2489_29_1) or (A_nodosum_M_contig2489_54_1) or (A_nodosum_M_contig80_86_1) or (A_nodosum_M_contig1615_23_1)

2. L-Isoleucine:2-oxoglutarate aminotransferase
   L-isoleucine + 2-oxoglutarate <-> L-glutamate + (3S)-3-methyl-2-oxopentanoate  (cytosol)
   Genes: (A_nodosum_M_contig35_86_2) or (A_nodosum_M_contig9754_3_1) or (A_nodosum_M_contig2571_4_2) or (A_nodosum_M_contig2571_19_1) or (A_nodosum_M_contig2571_19_1 and A_nodosum_M_contig2571_4_3 and A_nodosum_M_contig2571_4_2) or (A_nodosum_M_contig1975_12_1) or (A_nodosum_M_contig2571_4_3)

3. 2,3-Dihydroxy-3-methylvalerate dehydratase
   (R)-2,3-dihydroxy-3-methylpentanoate -> (3S)-3-methyl-2-oxopentanoate + H2O  (cytosol)
   Genes: A_nodosum_M_contig1529_7_1

4. (R)-2-Methylmalate hydro-lyase
   (R)-citramalate <-> citraconate + H2O  (cytosol)
   Genes: (A_nodosum_M_contig1065_27_1) or (A_nodosum_M_contig242_12_2)

Genes: A_nodosum_M_contig2489_29_1, A_nodosum_M_contig2489_54_1, A_nodosum_M_contig80_86_1, A_nodosum_M_contig1615_23_1, A_nodosum_M_contig35_86_2, A_nodosum_M_contig9754_3_1, A_nodosum_M_contig2571_4_2, A_nodosum_M_contig2571_19_1, A_nodosum_M_contig2571_4_3, A_nodosum_M_contig1975_12_1, A_nodosum_M_contig1529_7_1, A_nodosum_M_contig1065_27_1, A_nodosum_M_contig242_12_2

Subsystem: L-isoleucine biosynthesis II